Chlorella Ohadii GEM (fayazsoleymani/c_ohadii_GEM): genome-scale metabolic model of Chlorella ohadii
File iCO1515_hetero.xml in the GitHub repository fayazsoleymani/c_ohadii_GEM.

The model has 2516 reactions, 3531 metabolites and 1515 genes. Metabolites by compartment: cytoplasm 1689, mitochondrion 531, chloroplast 474, endoplasmicReticulum 461, thylakoidPlastid 119, extracellular 114, peroxisome 88, lysosomeVacuole 55.

Subsystems (reactions, genes):
- Reactions with no subsystem: 744, 552
- SLIME pseudo reaction: 78, 0
- glycolipid desaturation: 63, 4
- export: 41, 0
- Metabolism of xenobiotics by cytochrome P450: 33, 4
- palmitate biosynthesis II (bacteria and plant cytoplasm): 29, 18
- Fatty acid biosynthesis: 23, 26
- tRNA charging: 21, 33
- Ac/N-end rule pathway: 19, 7
- myristate biosynthesis (mitochondria): 18, 6
- Glycerophospholipid metabolism: 17, 18
- Drug metabolism - other enzymes: 16, 23
- Calvin-Benson-Bassham cycle: 15, 21
- folate transformations II (plants): 15, 16
- protein N-glycosylation initial phase (eukaryotic): 15, 14
- folate transformations I: 13, 15
- folate transformations III (E. coli): 13, 16
- very long chain fatty acid biosynthesis II: 13, 8
- gluconeogenesis I: 13, 33
- methylaspartate cycle: 12, 22
- formaldehyde assimilation III (dihydroxyacetone cycle): 12, 22
- protein N-glycosylation processing phase (plants and animals): 12, 7
- Steroid hormone biosynthesis: 12, 10
- gluconeogenesis II (Methanobacterium thermoautotrophicum): 11, 24
- gluconeogenesis III: 11, 27
- glycolysis I (from glucose 6-phosphate): 11, 25
- octanoyl-[acyl-carrier protein] biosynthesis (mitochondria, yeast): 11, 8
- Drug metabolism - cytochrome P450: 11, 14
- Exchange and demand reactions: 11, 0
- photorespiration: 10, 14
- phytosterol biosynthesis (plants): 10, 6
- detoxification of reactive carbonyls in chloroplasts: 10, 6
- Arg/N-end rule pathway (eukaryotic): 10, 7
- TCA cycle III (animals): 10, 23
- glycolysis II (from fructose 6-phosphate): 10, 23
- glycolysis III (from glucose): 10, 21
- glycolysis IV (plant cytosol): 10, 21
- mixed acid fermentation: 10, 21
- partial TCA cycle (obligate autotrophs): 10, 25
- purine nucleobases degradation II (anaerobic): 10, 8
- galactolipid synthesis, prokaryotic pathway: 10, 2
- sulfolipid synthesis, prokaryotic pathway: 10, 3
- TCA cycle IV (2-oxoglutarate decarboxylase): 9, 21
- TCA cycle V (2-oxoglutarate:ferredoxin oxidoreductase): 9, 22
- protein ubiquitination: 9, 30
- L-histidine biosynthesis: 9, 8
- TCA cycle II (plants and fungi): 9, 21
- TCA cycle I (prokaryotic): 9, 21
- reductive TCA cycle I: 9, 16
- oleate beta-oxidation: 9, 13
- 3-hydroxypropanoate/4-hydroxybutanate cycle: 8, 12
- Bifidobacterium shunt: 8, 16
- Rubisco shunt: 8, 10
- tRNA methylation (yeast): 8, 9
- L-glutamine biosynthesis III: 8, 14
- methylerythritol phosphate pathway II: 8, 7
- heterolactic fermentation: 8, 16
- C4 photosynthetic carbon assimilation cycle, NAD-ME type: 8, 23
- formaldehyde assimilation I (serine pathway): 8, 13
- Purine metabolism: 8, 7
- Fructose and mannose metabolism: 8, 17
- Glycolysis / Gluconeogenesis: 8, 21
- Tryptophan metabolism: 8, 17
- 3-hydroxypropanoate cycle: 7, 11
- anaerobic energy metabolism (invertebrates, mitochondrial): 7, 19
- 3,8-divinyl-chlorophyllide a biosynthesis I (aerobic, light-dependent): 7, 19
- molybdenum cofactor biosynthesis: 7, 7
- L-valine degradation I: 7, 7
- pyrimidine deoxyribonucleotides de novo biosynthesis I: 7, 12
- superpathway of pyrimidine deoxyribonucleotides de novo biosynthesis (E. coli): 7, 12
- L-tryptophan biosynthesis: 7, 5
- vitamin E biosynthesis (tocopherols): 7, 6
- flavin biosynthesis I (bacteria and plants): 7, 8
- methylerythritol phosphate pathway I: 7, 6
- glycerol degradation to butanol: 7, 13
- glycolysis V (Pyrococcus): 7, 14
- jasmonic acid biosynthesis: 7, 10
- L-lysine biosynthesis VI: 7, 11
- TCA cycle VII (acetate-producers): 7, 14
- ethylene biosynthesis V (engineered): 7, 15
- C4 photosynthetic carbon assimilation cycle, PEPCK type: 7, 19
- Selenocompound metabolism: 7, 7
- trans-lycopene biosynthesis II (oxygenic phototrophs and green sulfur bacteria): 6, 6
- (S)-lactate fermentation to propanoate, acetate and hydrogen: 6, 10
- formaldehyde assimilation II (assimilatory RuMP Cycle): 6, 10
- reductive acetyl coenzyme A pathway I (homoacetogenic bacteria): 6, 4
- 3,8-divinyl-chlorophyllide a biosynthesis III (aerobic, light independent): 6, 18
- adenosine nucleotides degradation I: 6, 8
- pyrimidine deoxyribonucleotides de novo biosynthesis III: 6, 10
- L-arginine biosynthesis II (acetyl cycle): 6, 7
- pyridine nucleotide cycling (plants): 6, 9
- flavin biosynthesis III (fungi): 6, 7
- plasmalogen biosynthesis: 6, 5
- chlorophyll cycle: 6, 10
- UMP biosynthesis I: 6, 6
- tetrapyrrole biosynthesis I (from glutamate): 6, 7
- tRNA-uridine 2-thiolation (cytoplasmic): 6, 6
- L-citrulline biosynthesis: 6, 7
- superpathway of glucose and xylose degradation: 6, 14
- S-methyl-5-thio-alpha-D-ribose 1-phosphate degradation I: 6, 4
- L-lysine biosynthesis I: 6, 10
- L-lysine biosynthesis II: 6, 10
- noradrenaline and adrenaline degradation: 6, 14
- sphingolipid biosynthesis (plants): 6, 7
- glutathione-mediated detoxification II: 6, 12
- phenylpropanoid biosynthesis: 6, 9
- reductive TCA cycle II: 6, 10
- Pentose phosphate pathway: 6, 17
- Retinol metabolism: 6, 14
- Porphyrin metabolism: 6, 9
- diacylglycerol synthesis, chloroplast: 6, 2
- phosphatidylglycerol synthesis, chloroplast: 6, 2
- purine deoxyribonucleosides salvage: 5, 7
- neurosporene biosynthesis: 5, 2
- incomplete reductive TCA cycle: 5, 11
- carotenoid cleavage: 5, 2
- inosine-5'-phosphate biosynthesis II: 5, 4
- crotonyl-CoA/ethylmalonyl-CoA/hydroxybutyryl-CoA cycle (engineered): 5, 9
- glyoxylate cycle: 5, 16
- pyrimidine deoxyribonucleosides salvage: 5, 5
- ppGpp metabolism: 5, 7
- type I lipoteichoic acid biosynthesis (S. aureus): 5, 10
- mycolate biosynthesis: 5, 1
- pyrimidine deoxyribonucleotides biosynthesis from CTP: 5, 12
- 2-carboxy-1,4-naphthoquinol biosynthesis: 5, 3
- L-ascorbate biosynthesis I (L-galactose pathway): 5, 6
- flavin biosynthesis II (archaea): 5, 6
- formate assimilation into 5,10-methylenetetrahydrofolate: 5, 3
- UMP biosynthesis II: 5, 5
- UMP biosynthesis III: 5, 5
- inositol diphosphates biosynthesis: 5, 2
- 1D-myo-inositol hexakisphosphate biosynthesis V (from Ins(1,3,4)P3): 5, 3
- 5-aminoimidazole ribonucleotide biosynthesis I: 5, 5
- sucrose biosynthesis I (from photosynthesis): 5, 17
- chorismate biosynthesis from 3-dehydroquinate: 5, 6
- sanguinarine and macarpine biosynthesis: 5, 4
- L-lysine biosynthesis III: 5, 9
- aliphatic glucosinolate biosynthesis, side chain elongation cycle: 5, 4
- L-isoleucine biosynthesis II: 5, 9
- glutathione-mediated detoxification I: 5, 9
- glycine betaine degradation I: 5, 4
- cobalamin salvage (eukaryotic): 5, 3
- TCA cycle VI (Helicobacter): 5, 9
- formaldehyde oxidation VII (THF pathway): 5, 4
- L-valine biosynthesis: 5, 7
- (8E,10E)-dodeca-8,10-dienol biosynthesis: 5, 8
- L-leucine biosynthesis: 5, 9
- Galactose metabolism: 5, 12
- Biosynthesis of unsaturated fatty acids: 5, 10
- Valine, leucine and isoleucine degradation: 5, 8
- Carotenoid biosynthesis: 5, 7
- starch synthesis: 5, 4
- pyruvate fermentation to propanoate I: 4, 7
- NAD de novo biosynthesis I (from aspartate): 4, 5
- phenylethanol biosynthesis: 4, 5
- pentose phosphate pathway (non-oxidative branch): 4, 4
- inosine-5'-phosphate biosynthesis I: 4, 3
- L-glutamate degradation IV: 4, 4
- chlorophyll a biosynthesis II: 4, 2
- CDP-diacylglycerol biosynthesis I: 4, 12
- CDP-diacylglycerol biosynthesis II: 4, 8
- coenzyme A biosynthesis II (eukaryotic): 4, 4
- guanosine ribonucleotides de novo biosynthesis: 4, 9
- pyrimidine deoxyribonucleotides de novo biosynthesis IV: 4, 11
- phenylpropanoids methylation (ice plant): 4, 1
- L-tryptophan degradation X (mammalian, via tryptamine): 4, 16
- vitamin E biosynthesis (tocotrienols): 4, 4
- L-arginine biosynthesis III (via N-acetyl-L-citrulline): 4, 6
- L-arginine biosynthesis IV (archaebacteria): 4, 6
- NAD salvage pathway I (PNC VI cycle): 4, 5
- NAD salvage pathway V (PNC V cycle): 4, 6
- 1,3-propanediol biosynthesis (engineered): 4, 9
- fatty acid beta-oxidation II (plant peroxisome): 4, 9
- fatty acid beta-oxidation VI (mammalian peroxisome): 4, 9
- botryococcenes and methylated squalene biosynthesis: 4, 2
- toxoflavin biosynthesis: 4, 6
- L-phenylalanine degradation IV (mammalian, via side chain): 4, 11
- folate polyglutamylation: 4, 4
- 1D-myo-inositol hexakisphosphate biosynthesis I (from Ins(1,4,5)P3): 4, 2
- astaxanthin biosynthesis (bacteria, fungi, algae): 4, 1
- L-Ndelta-acetylornithine biosynthesis: 4, 4
- phospholipid desaturation: 4, 2
- 5-aminoimidazole ribonucleotide biosynthesis II: 4, 4
- superpathway of 5-aminoimidazole ribonucleotide biosynthesis: 4, 4
- 1-butanol autotrophic biosynthesis (engineered): 4, 12
- Entner-Doudoroff pathway I: 4, 8
- factor 430 biosynthesis: 4, 2
- siroheme biosynthesis: 4, 1
- L-tryptophan degradation XI (mammalian, via kynurenine): 4, 2
- phosphatidylcholine biosynthesis II: 4, 2
- mangrove triterpenoid biosynthesis: 4, 1
- sucrose degradation V (sucrose alpha-glucosidase): 4, 8
- diacylglycerol and triacylglycerol biosynthesis: 4, 13
- L-phenylalanine biosynthesis I: 4, 9
- L-phenylalanine biosynthesis II: 4, 4
- L-tyrosine biosynthesis II: 4, 5
- suberin monomers biosynthesis: 4, 6
- astaxanthin biosynthesis (flowering plants): 4, 2
- fatty acid biosynthesis initiation (bacteria and plants): 4, 4
- fatty acid biosynthesis initiation (plant mitochondria): 4, 4
- ceramide and sphingolipid recycling and degradation (yeast): 4, 11
- C4 photosynthetic carbon assimilation cycle, NADP-ME type: 4, 13
- Entner-Doudoroff pathway II (non-phosphorylative): 4, 7
- glyoxylate assimilation: 4, 7
- fatty acid elongation -- saturated: 4, 12
- pyridoxal 5'-phosphate salvage I: 4, 2
- pyridoxal 5'-phosphate salvage II (plants): 4, 2
- sucrose degradation II (sucrose synthase): 4, 8
- seleno-amino acid biosynthesis (plants): 4, 16
- L-proline biosynthesis II (from arginine): 4, 5
- stearate biosynthesis I (animals): 4, 17
- choline biosynthesis I: 4, 3
- serotonin and melatonin biosynthesis: 4, 7
- 3-methylbutanol biosynthesis (engineered): 4, 7
- abscisic acid biosynthesis: 4, 2
- Cysteine and methionine metabolism: 4, 9
- Glycine, serine and threonine metabolism: 4, 9
- Arachidonic acid metabolism: 4, 4
- Fatty acid elongation: 4, 10
- diacylglycerol synthesis, endoplasmic reticulum: 4, 1
- acyl editing: 4, 1
- Arginine and proline metabolism: 4, 6
- alpha-Linolenic acid metabolism: 4, 2
- propanoyl CoA degradation I: 3, 4
- NAD biosynthesis from 2-amino-3-carboxymuconate semialdehyde: 3, 4
- allantoin degradation to ureidoglycolate II (ammonia producing): 3, 3
- pentose phosphate pathway (partial): 3, 3
- L-selenocysteine biosynthesis II (archaea and eukaryotes): 3, 4
- 3,8-divinyl-chlorophyllide a biosynthesis II (anaerobic): 3, 12
- L-ascorbate biosynthesis IV: 3, 2
- adenosine ribonucleotides de novo biosynthesis: 3, 5
- 3-phosphoinositide degradation: 3, 2
- 3-phosphoinositide biosynthesis: 3, 4
- L-threonine degradation III (to methylglyoxal): 3, 2
- aminopropanol phosphate biosynthesis II: 3, 2
- stellatic acid biosynthesis: 3, 3
- GABA shunt: 3, 4
- very long chain fatty acid biosynthesis I: 3, 7
- CDP-diacylglycerol biosynthesis III: 3, 6
- coenzyme A biosynthesis I (prokaryotic): 3, 3
- protein N-glycosylation processing phase (yeast): 3, 3
- pyrimidine deoxyribonucleotide phosphorylation: 3, 6
- pyrimidine deoxyribonucleotides de novo biosynthesis II: 3, 8
- alkane oxidation: 3, 2
- (S)-reticuline biosynthesis I: 3, 3
- diphthamide biosynthesis II (eukaryotes): 3, 3
- L-arginine biosynthesis I (via L-ornithine): 3, 5
- L-asparagine degradation III (mammalian): 3, 4
- NAD salvage pathway II (PNC IV cycle): 3, 4
- protein NEDDylation: 3, 10
- methyl ketone biosynthesis (engineered): 3, 8
- heme b biosynthesis I (aerobic): 3, 8
- superpathway of heme b biosynthesis from uroporphyrinogen-III: 3, 8
- adenine salvage: 3, 3
- mRNA capping I: 3, 2
- glucosylglycerol biosynthesis: 3, 7
- starch biosynthesis: 3, 7
- D-myo-inositol (1,4,5)-trisphosphate degradation: 3, 5
- L-tyrosine degradation I: 3, 4
- cardiolipin biosynthesis II: 3, 4
- ajugose biosynthesis II (galactinol-independent): 3, 1
- tetrahydrofolate biosynthesis: 3, 5
- 6-gingerol analog biosynthesis (engineered): 3, 6
- D-myo-inositol (1,4,5,6)-tetrakisphosphate biosynthesis: 3, 2
- 1D-myo-inositol hexakisphosphate biosynthesis IV (Dictyostelium): 3, 3
- 1D-myo-inositol hexakisphosphate biosynthesis II (mammalian): 3, 3
- assimilatory sulfate reduction II: 3, 7
- L-ornithine biosynthesis II: 3, 3
- L-proline biosynthesis I (from L-glutamate): 3, 4
- 4-aminobutanoate degradation V: 3, 3
- UDP-N-acetyl-D-galactosamine biosynthesis II: 3, 4
- UDP-N-acetyl-D-glucosamine biosynthesis II: 3, 4
- ethylene biosynthesis III (microbes): 3, 8
- reactive oxygen species degradation: 3, 10
- sphingolipid biosynthesis (yeast): 3, 3
- cob(II)yrinate a,c-diamide biosynthesis I (early cobalt insertion): 3, 1
- L-methionine biosynthesis I: 3, 5
- L-methionine biosynthesis IV (archaea): 3, 7
- 3-dehydroquinate biosynthesis II (archaea): 3, 6
- L-homoserine biosynthesis: 3, 5
- dipicolinate biosynthesis: 3, 6
- L-methionine biosynthesis II (plants): 3, 4
- L-tryptophan degradation VI (via tryptamine): 3, 12
- secologanin and strictosidine biosynthesis: 3, 4
- L-homomethionine biosynthesis: 3, 6
- L-leucine degradation I: 3, 5
- inosine-5'-phosphate biosynthesis III: 3, 3
- lutein biosynthesis: 3, 7
- guadinomine B biosynthesis: 3, 4
- protein O-mannosylation I (yeast): 3, 2
- ubiquinol-10 biosynthesis (prokaryotic): 3, 2
- phylloquinol biosynthesis: 3, 3
- L-isoleucine biosynthesis I (from threonine): 3, 6
- L-isoleucine biosynthesis III: 3, 6
- L-isoleucine biosynthesis IV: 3, 6
- NAD/NADH phosphorylation and dephosphorylation: 3, 18
- 6-hydroxymethyl-dihydropterin diphosphate biosynthesis I: 3, 3
- tetrapyrrole biosynthesis II (from glycine): 3, 4
- tRNA-uridine 2-thiolation and selenation (bacteria): 3, 7
- thiazole biosynthesis I (facultative anaerobic bacteria): 3, 4
- thiazole biosynthesis II (aerobic bacteria): 3, 4
- plastoquinol-9 biosynthesis I: 3, 4
- fatty acid beta-oxidation I (generic): 3, 4
- xanthohumol biosynthesis: 3, 6
- L-tyrosine biosynthesis III: 3, 4
- coumarins biosynthesis (engineered): 3, 5
- ceramide de novo biosynthesis: 3, 3
- aerobic respiration III (alternative oxidase pathway): 3, 17
- palmitoleate biosynthesis I (from (5Z)-dodec-5-enoate): 3, 2
- stearate biosynthesis II (bacteria and plants): 3, 4
- nicotine degradation I (pyridine pathway): 3, 5
- ubiquinol-10 biosynthesis (eukaryotic): 3, 3
- lipoate biosynthesis and incorporation IV (yeast): 3, 2
- propanoyl-CoA degradation II: 3, 3
- pyruvate decarboxylation to acetyl CoA: 3, 8
- biotin-carboxyl carrier protein assembly: 3, 3
- superpathway of fermentation (Chlamydomonas reinhardtii): 3, 5
- ascorbate glutathione cycle: 3, 4
- 4-amino-2-methyl-5-phosphomethylpyrimidine biosynthesis: 3, 2
- Entner-Doudoroff pathway III (semi-phosphorylative): 3, 5
- photosynthetic 3-hydroxybutanoate biosynthesis (engineered): 3, 10
- tetrahydrofolate salvage from 5,10-methenyltetrahydrofolate: 3, 4
- sucrose biosynthesis II: 3, 7
- purine nucleobases degradation I (anaerobic): 3, 4
- formaldehyde oxidation I: 3, 6
- chelerythrine biosynthesis: 3, 4
- noscapine biosynthesis: 3, 2
- aerobic respiration I (cytochrome c): 3, 16
- epoxysqualene biosynthesis: 3, 2
- superpathway of glyoxylate cycle and fatty acid degradation: 3, 6
- 6-hydroxymethyl-dihydropterin diphosphate biosynthesis III (Chlamydia): 3, 4
- ascorbate recycling (cytosolic): 3, 4
- cholesterol biosynthesis I: 3, 4
- leucopelargonidin and leucocyanidin biosynthesis: 3, 2
- sphingosine and sphingosine-1-phosphate metabolism: 3, 10
- fatty acid salvage: 3, 8
- pentacyclic triterpene biosynthesis: 3, 1
- 2,3-cis-flavanols biosynthesis: 3, 1
- betalamic acid biosynthesis: 3, 2
- capsanthin and capsorubin biosynthesis: 3, 2
- caffeine degradation IV (bacteria, via demethylation and oxidation): 3, 1
- bile acid biosynthesis, neutral pathway: 3, 5
- betacyanin biosynthesis: 3, 0
- betaxanthin biosynthesis (via dopaxanthin): 3, 0
- Pyrimidine metabolism: 3, 6
- Starch and sucrose metabolism: 3, 7
- Cyanoamino acid metabolism: 3, 7
- Isoquinoline alkaloid biosynthesis: 3, 1
- Phenylpropanoid biosynthesis: 3, 4
- Flavonoid biosynthesis: 3, 2
- Folate biosynthesis: 3, 3
- phosphatidic acid synthesis, chloroplast: 3, 1
- lysophosphatidic acid synthesis, endoplasmic reticulum: 3, 1
- phosphatidic acid synthesis, endoplasmic reticulum: 3, 0
- 4-hydroxy-2(1H)-quinolone biosynthesis: 3, 2
- acridone alkaloid biosynthesis: 3, 2
- glycine betaine degradation II (mammalian): 3, 3
- glycine biosynthesis I: 3, 3
- glycine biosynthesis III: 3, 3
- Amino sugar and nucleotide sugar metabolism: 3, 5
- Valine, leucine and isoleucine biosynthesis: 3, 5
- L-alanine biosynthesis I: 3, 2
- L-valine degradation II: 3, 2
- Prodigiosin biosynthesis: 3, 12
- phytyl diphosphate biosynthesis: 3, 1
- nicotine biosynthesis: 2, 2
- superpathway of nicotine biosynthesis: 2, 2
- okenone biosynthesis: 2, 3
- trans-lycopene biosynthesis I: 2, 2
- Methanobacterium thermoautotrophicum biosynthetic metabolism: 2, 5
- L-selenocysteine biosynthesis I (bacteria): 2, 3
- methylglyoxal degradation V: 2, 4
- photosynthesis light reactions: 2, 22
- D-xylose degradation IV: 2, 6
- chitin degradation to ethanol: 2, 10
- 8-oxo-(d)GTP detoxification I: 2, 2
- tRNA-uridine 2-thiolation (yeast mitochondria): 2, 6
- L-methionine degradation I (to L-homocysteine): 2, 3
- S-adenosyl-L-methionine cycle II: 2, 3
- sterol:steryl ester interconversion (yeast): 2, 1
- all-trans-farnesol biosynthesis: 2, 3
- bisabolene biosynthesis (engineered): 2, 3
- methyl phomopsenoate biosynthesis: 2, 1
- trans, trans-farnesyl diphosphate biosynthesis: 2, 3
- 4-aminobutanoate degradation I: 2, 2
- inosine 5'-phosphate degradation: 2, 5
- S-methyl-5'-thioadenosine degradation I: 2, 2
- gallate biosynthesis: 2, 1
- diphthamide biosynthesis I (archaea): 2, 2
- nitric oxide biosynthesis II (mammals): 2, 7
- urea cycle: 2, 3
- putrescine degradation III: 2, 4
- fatty acid beta-oxidation V (unsaturated, odd number, di-isomerase-dependent): 2, 6
- phosphatidate metabolism, as a signaling molecule: 2, 2
- UTP and CTP de novo biosynthesis: 2, 3
- GDP-mannose biosynthesis: 2, 3
- pyrimidine deoxyribonucleotides dephosphorylation: 2, 2
- glycerol-3-phosphate shuttle: 2, 2
- mitomycin biosynthesis: 2, 2
- fatty acid beta-oxidation VII (yeast peroxisome): 2, 6
- polymethylated myricetin biosynthesis (tomato): 2, 1
- syringetin biosynthesis: 2, 1
- urea degradation I: 2, 3
- C20 prostanoid biosynthesis: 2, 6
- adenine and adenosine salvage II: 2, 2
- L-threonine biosynthesis: 2, 2
- chlorophyll a degradation II: 2, 2
- menthol biosynthesis: 2, 1
- phenolphthiocerol biosynthesis: 2, 2
- tetrahydromethanopterin biosynthesis: 2, 3
- glycogen biosynthesis I (from ADP-D-Glucose): 2, 5
- sulfoquinovosyl diacylglycerol biosynthesis: 2, 3
- cardiolipin biosynthesis I: 2, 3
- cardiolipin biosynthesis III: 2, 3
- phosphatidylglycerol biosynthesis I (plastidic): 2, 3
- phosphatidylglycerol biosynthesis II (non-plastidic): 2, 3
- cholesterol biosynthesis II (via 24,25-dihydrolanosterol): 2, 2
- roseoflavin biosynthesis: 2, 1
- alpha-dystroglycan glycosylation: 2, 3
- butanol and isobutanol biosynthesis (engineered): 2, 2
- ethylene biosynthesis I (plants): 2, 2
- octane oxidation: 2, 2
- guanosine deoxyribonucleotides de novo biosynthesis I: 2, 9
- guanosine deoxyribonucleotides de novo biosynthesis II: 2, 9
- elloramycin biosynthesis: 2, 2
- factor 420 biosynthesis: 2, 1
- 1D-myo-inositol hexakisphosphate biosynthesis III (Spirodela polyrrhiza): 2, 2
- myo-inositol biosynthesis: 2, 4
- phosphatidylinositol biosynthesis I (bacteria): 2, 2
- echinenone and zeaxanthin biosynthesis (Synechocystis): 2, 1
- zeaxanthin biosynthesis: 2, 1
- D-myo-inositol (3,4,5,6)-tetrakisphosphate biosynthesis: 2, 2
- violdelphin biosynthesis: 2, 1
- NAD/NADP-NADH/NADPH mitochondrial interconversion (yeast): 2, 6
- dolichol and dolichyl phosphate biosynthesis: 2, 2
- procollagen hydroxylation and glycosylation: 2, 19
- assimilatory sulfate reduction III: 2, 7
- sulfate activation for sulfonation: 2, 8
- L-asparagine biosynthesis III (tRNA-dependent): 2, 3
- superoxide radicals degradation: 2, 5
- D-xylose degradation III: 2, 5
- D-xylose degradation V: 2, 5
- D-serine degradation: 2, 1
- (7Z,10Z,13Z)-hexadecatrienoate biosynthesis: 2, 3
- 5-oxo-L-proline metabolism: 2, 3
- UDP-beta-L-rhamnose biosynthesis: 2, 2
- cob(II)yrinate a,c-diamide biosynthesis II (late cobalt incorporation): 2, 1
- trans-zeatin biosynthesis: 2, 1
- 3-hydroxy-4-methyl-anthranilate biosynthesis I: 2, 2
- 3-hydroxy-4-methyl-anthranilate biosynthesis II: 2, 2
- L-tryptophan degradation to 2-amino-3-carboxymuconate semialdehyde: 2, 2
- ectoine biosynthesis: 2, 5
- grixazone biosynthesis: 2, 5
- norspermidine biosynthesis: 2, 5
- spermidine biosynthesis II: 2, 5
- cell-surface glycoconjugate-linked phosphocholine biosynthesis: 2, 3
- phosphatidylcholine biosynthesis I: 2, 3
- type IV lipoteichoic acid biosynthesis (S. pneumoniae): 2, 3
- indole-3-acetate biosynthesis II: 2, 3
- thiazole biosynthesis III: 2, 1
- aromatic biogenic amine degradation (bacteria): 2, 11
- holomycin biosynthesis: 2, 2
- hyperforin and adhyperforin biosynthesis: 2, 1
- glutaminyl-tRNAgln biosynthesis via transamidation: 2, 3
- ceramide degradation (generic): 2, 2
- pyruvate fermentation to (R)-acetoin II: 2, 5
- dehydroscoulerine biosynthesis: 2, 1
- complex N-linked glycan biosynthesis (plants): 2, 3
- L-citrulline degradation: 2, 3
- CMP-3-deoxy-D-manno-octulosonate biosynthesis: 2, 3
- oxalate degradation VI: 2, 2
- phosphopantothenate biosynthesis I: 2, 2
- adenine and adenosine salvage III: 2, 2
- cyanate degradation: 2, 5
- linoleate biosynthesis I (plants): 2, 2
- nepetalactone biosynthesis: 2, 3
- NAD/NADP-NADH/NADPH cytosolic interconversion (yeast): 2, 5
- ergothioneine biosynthesis I (bacteria): 2, 2
- plastoquinol-9 biosynthesis II: 2, 2
- homoglutathione biosynthesis: 2, 2
- pentose phosphate pathway (oxidative branch) I: 2, 4
- L-arginine degradation IV (arginine decarboxylase/agmatine deiminase pathway): 2, 3
- putrescine biosynthesis II: 2, 3
- L-lysine biosynthesis V: 2, 2
- L-tyrosine biosynthesis I: 2, 3
- bacilysin biosynthesis: 2, 3
- salinosporamide A biosynthesis: 2, 3
- ergosterol biosynthesis I: 2, 2
- capsaicin biosynthesis: 2, 2
- candicidin biosynthesis: 2, 3
- beta-carotene biosynthesis: 2, 2
- isorenieratene biosynthesis I (actinobacteria): 2, 2
- allantoin degradation to glyoxylate II: 2, 2
- L-proline degradation: 2, 2
- nitroglycerin degradation: 2, 1
- UDP-alpha-D-glucuronate biosynthesis (from myo-inositol): 2, 2
- L-alanine degradation II (to D-lactate): 2, 4
- D-myo-inositol (1,4,5)-trisphosphate biosynthesis: 2, 3
- capsiconiate biosynthesis: 2, 3
- galactolipid biosynthesis I: 2, 2
- NAD salvage pathway III (to nicotinamide riboside): 2, 3
- streptovaricin biosynthesis: 2, 1
- 4-aminobutanoate degradation II: 2, 3
- 4-aminobutanoate degradation III: 2, 2
- nitrate reduction II (assimilatory): 2, 3
- nitrate reduction VI (assimilatory): 2, 5
- adenosine deoxyribonucleotides de novo biosynthesis: 2, 7
- adenosine deoxyribonucleotides de novo biosynthesis II: 2, 7
- fatty acid biosynthesis initiation (mitochondria): 2, 2
- mupirocin biosynthesis: 2, 2
- oleate biosynthesis I (plants): 2, 3
- CO2 fixation into oxaloacetate (anaplerotic): 2, 7
- pyruvate fermentation to acetate VI: 2, 4
- pyruvate fermentation to ethanol III: 2, 2
- reductive monocarboxylic acid cycle: 2, 2
- lipoate biosynthesis and incorporation I: 2, 4
- (5Z)-dodecenoate biosynthesis I: 2, 1
- nitrite reduction (hemoglobin): 2, 1
- guanosine nucleotides degradation I: 2, 3
- phosphatidylethanolamine biosynthesis II: 2, 3
- putrescine degradation IV: 2, 2
- phycocyanobilin biosynthesis: 2, 2
- phycoviolobilin biosynthesis: 2, 2
- pyruvate fermentation to ethanol I: 2, 2
- phosalacine biosynthesis: 2, 1
- phosphinothricin tripeptide biosynthesis: 2, 1
- cyanidin 3,7-diglucoside polyacylation biosynthesis: 2, 1
- 8-amino-7-oxononanoate biosynthesis I: 2, 1
- UDP-alpha-D-glucose biosynthesis I: 2, 5
- stachyose degradation: 2, 4
- chlorophyll a biosynthesis I: 2, 2
- 1,5-anhydrofructose degradation: 2, 3
- UDP-N-acetyl-D-galactosamine biosynthesis III: 2, 3
- UDP-N-acetyl-D-glucosamine biosynthesis I: 2, 3
- chitin biosynthesis: 2, 4
- sucrose degradation IV (sucrose phosphorylase): 2, 4
- L-cysteine biosynthesis I: 2, 8
- aerobic respiration II (cytochrome c) (yeast): 2, 4
- biotin biosynthesis from 8-amino-7-oxononanoate I: 2, 2
- biotin biosynthesis from 8-amino-7-oxononanoate II: 2, 2
- pyruvate fermentation to isobutanol (engineered): 2, 5
- heme b biosynthesis IV (Gram-positive bacteria): 2, 5
- NAD biosynthesis III (from nicotinamide): 2, 3
- anaerobic energy metabolism (invertebrates, cytosol): 2, 6
- malate/L-aspartate shuttle pathway: 2, 6
- zymosterol biosynthesis: 2, 3
- glycerol degradation I: 2, 2
- pyruvate fermentation to acetate V: 2, 9
- formaldehyde oxidation II (glutathione-dependent): 2, 1
- 3-dehydroquinate biosynthesis I: 2, 2
- cyclooctatin biosynthesis: 2, 3
- D-galactose degradation I (Leloir pathway): 2, 3
- nitric oxide biosynthesis I (plants): 2, 5
- L-arginine degradation I (arginase pathway): 2, 2
- ethylene biosynthesis II (microbes): 2, 1
- 4-hydroxyphenylacetate degradation: 2, 3
- salidroside biosynthesis: 2, 13
- nitrate reduction V (assimilatory): 2, 6
- homocysteine and cysteine interconversion: 2, 3
- glucose and glucose-1-phosphate degradation: 2, 3
- beta-alanine biosynthesis II: 2, 2
- taurine biosynthesis I: 2, 2
- L-lysine degradation II (L-pipecolate pathway): 2, 6
- phosphatidylcholine biosynthesis IV: 2, 1
- betaxanthin biosynthesis: 2, 2
- betaxanthin biosynthesis (via dopamine): 2, 2
- catecholamine biosynthesis: 2, 3
- histamine degradation: 2, 5
- amygdalin and prunasin degradation: 2, 6
- 6-hydroxymethyl-dihydropterin diphosphate biosynthesis II (Methanocaldococcus): 2, 2
- Spodoptera littoralis pheromone biosynthesis: 2, 8
- ubiquinol-6 biosynthesis from 4-hydroxybenzoate (eukaryotic): 2, 2
- selenate reduction: 2, 2
- palmitoleate biosynthesis II (plants and bacteria): 2, 3
- spermine and spermidine degradation I: 2, 4
- traumatin and (Z)-3-hexen-1-yl acetate biosynthesis: 2, 5
- L-dopa and L-dopachrome biosynthesis: 2, 0
- gamma-hexachlorocyclohexane degradation: 2, 0
- ajmaline and sarpagine biosynthesis: 2, 2
- betacyanin biosynthesis (via dopamine): 2, 0
- androstenedione degradation: 2, 2
- Steroid biosynthesis: 2, 6
- Fatty acid degradation: 2, 5
- Biosynthesis of various plant secondary metabolites: 2, 1
- Riboflavin metabolism: 2, 2
- Chloroalkane and chloroalkene degradation: 2, 0
- neoxanthin biosynthesis: 2, 0
- fatty acid synthesis: 2, 1
- lysophosphatidic acid synthesis, chloroplast: 2, 1
- phosphatidylethanolamine synthesis, endoplasmic reticulum: 2, 0
- spermine and spermidine degradation III: 2, 3
- 2-deoxy-D-ribose degradation I: 2, 3
- ferulate and sinapate biosynthesis: 2, 3
- Glycerolipid metabolism: 2, 3
- L-arginine degradation VI (arginase 2 pathway): 2, 3
- L-ornithine degradation II (Stickland reaction): 2, 3
- L-proline biosynthesis III (from L-ornithine): 2, 3
- L-histidine degradation III: 2, 3